Nucleotide salvage pathway in Blautia producta ERR171261
Subsystem of AGORA2 Blautia producta ERR171261, a genome-scale metabolic model of Blautia producta ERR171261, version 2.01. It holds 4 reactions and 3 genes.

- Adenine + 5-Phospho-alpha-D-ribose 1-diphosphate → AMP + Diphosphate in the cytosol. Adenine Phosphoribosyltransferase (EC 2.4.2.7, 2.4.2.8), encoded by ERR171261.contigs.RAST.CDS.4391.
- Guanine + 5-Phospho-alpha-D-ribose 1-diphosphate → GMP + Diphosphate in the cytosol. Guanine Phosphoribosyltransferase (EC 2.4.2.22, 2.4.2.7, 2.4.2.8), encoded by ERR171261.contigs.RAST.CDS.3937.
- Hypoxanthine + 5-Phospho-alpha-D-ribose 1-diphosphate → IMP + Diphosphate in the cytosol. Hypoxanthine Phosphoribosyltransferase (Hypoxanthine) (EC 2.4.2.8), encoded by ERR171261.contigs.RAST.CDS.3937.
- 5-Phospho-alpha-D-ribose 1-diphosphate + uracil → Diphosphate + UMP in the cytosol. uracil phosphoribosyltransferase (EC 2.4.2.9), encoded by unknown gene and ERR171261.contigs.RAST.CDS.3953.